Organism: Phialophora macrospora. Proteins placed by automatic annotation (unreviewed entries).

Sub-pathway: D-ribose 5-phosphate from beta-D-ribopyranose
Step 2 of 2: ribokinase (EC 2.7.1.15). Genes: PV04_04381 (A0A0D2FPC9)
  D-ribose + ATP = D-ribose 5-phosphate + ADP + H(+) [RHEA:13697]

Pathway: D-ribose degradation (carbohydrate metabolism) in Phialophora macrospora.
